RAP1B
Organism: Homo sapiens

Predicted complexes listed under this subunit:
- RAP1B, EPHA7, FARSA [hu.MAP]
- RAP1B, ACSF2, HACL1 [hu.MAP2]
- RNASET2, MAN2B1, GBA1, RAP1B, ACSF2, HACL1 [hu.MAP2]